A KEGG organism pathway
Organism: Pseudarthrobacter defluvii (Prokaryotes > Bacteria > Actinomycetota > Pseudarthrobacter)
Genes are placed on KEGG's reference pathway by orthology. The organism may not use every step.
Only part of this genome's gene assignments is listed here.

[Interactions and regulation (reference wiring, genes placed by orthology)]
* beta-Lactam antibiotics inhibits JCQ34_07550 [ftsI].
* beta-Lactam antibiotics indirectly activates JCQ34_12860 [oppA] group (JCQ34_12860 [oppA], JCQ34_12855 [oppB], JCQ34_12850 [oppC], JCQ34_05110 [oppF], JCQ34_12845 [oppF]).
* beta-Lactam antibiotics activates JCQ34_07800 [blaR1].
* JCQ34_12860 [oppA] group indirectly activates JCQ34_03090 [nagZ]/JCQ34_13140 [nagZ].

[Genes]
* JCQ34_03090: glycosyl hydrolase [K01207; EC 3.2.1.52]
* JCQ34_13140: beta-N-acetylhexosaminidase [K01207; EC 3.2.1.52]
* JCQ34_07800: M56 family metallopeptidase [K02172]
* JCQ34_07550: penicillin-binding protein 2 [K03587; EC 3.4.16.4]
* JCQ34_05110: ABC transporter ATP-binding protein [K10823]
* JCQ34_12845: ABC transporter ATP-binding protein [K10823]
* JCQ34_12860: ABC transporter substrate-binding protein [K15580]
* JCQ34_12855: ABC transporter permease [K15581]
* JCQ34_12850: ABC transporter permease [K15582]

This pathway is beta-Lactam resistance - Pseudarthrobacter defluvii.
KEGG pathway pdel01501
Class: Human Diseases > Drug resistance: antimicrobial

The beta-lactam antibiotics are the most widely used group of antibiotics, which exert their effect by interfering with the structural crosslinking of peptidoglycans in bacterial cell walls. Over the past decades, a rapid increase in the number of beta-lactam-resistant clinical isolates is observed. Bacterial resistance to beta-lactam antibiotics can be achieved by any of the following strategies: producing inactivating enzymes called beta-lactamases, altering the beta-lactam targets of penicillin-binding proteins (PBPs), reducing transport of beta-lactams into the periplasmic space via changes in porins, and using the mechanisms for exclusion of beta-lactams by way of efflux pumps. Resistance may result from intrinsic properties of organisms, through gene mutations, and through plasmid- and transposon-specified genes.
